L-tyrosine biosynthesis in Butyrivibrio hungatei

Class: Amino-acid biosynthesis. Proteins placed by automatic annotation (unreviewed entries).

Sub-pathway: (4-hydroxyphenyl)pyruvate from prephenate (NAD(+) route)
Step 1 of 1: prephenate dehydrogenase (EC 1.3.1.12). Genes: bhn_I1067 (A0A1D9P0U6), SAMN02910451_00880 (A0A1G5BY81)
  prephenate + NAD(+) = 3-(4-hydroxyphenyl)pyruvate + CO2 + NADH [RHEA:13869]
